Polypeptide chain elongation in Talaromyces amestolkiae

Class: Protein biosynthesis. Proteins placed by automatic annotation (unreviewed entries).

Member. Genes: BHQ10_002702 (A0A364KT10)
  ATP + H2O = ADP + phosphate + H(+) [RHEA:13065]
Other members. Genes: MEF1 (BHQ10_003041, A0A364KU18)
